AGORA2 Selenomonas sp F0473: Valine, leucine, and isoleucine metabolism
Organism: Selenomonas sp F0473
20 reactions and 11 genes.

1. (R)-2,3-Dihydroxy-3-methylpentanoate:NADP+ oxidoreductase (23DHMPO), EC 1.1.1.86
   (R)-2,3-Dihydroxy-3-methylpentanoate + Nicotinamide adenine dinucleotide phosphate <-> (R)-3-Hydroxy-3-methyl-2-oxopentanoate + proton + Nicotinamide adenine dinucleotide phosphate - reduced  (cytosol)
   Genes: HMPREF9161_RS07725
   MetaNetX MNXR83171

2. (S)-2-Aceto-2-hydroxybutanoate isomerase (2AHBUTI), EC 1.1.1.86, 5.4.99.3
   (S)-2-Aceto-2-hydroxybutanoate <-> (R)-3-Hydroxy-3-methyl-2-oxopentanoate  (cytosol)
   Genes: HMPREF9161_RS07725
   MetaNetX MNXR76597

3. dihydroxy-acid dehydratase (2,3-dihydroxy-3-methylbutanoate) (DHAD1), EC 4.2.1.9
   (R)-2,3-Dihydroxy-3-methylbutanoate -> 3-methyl-2-oxobutanoate + Water  (cytosol)
   Genes: HMPREF9161_RS01675
   MetaNetX MNXR68691

4. 3-methyl-2-oxobutanoate synthase (3MOBS), EC 2.3.3.13, 4.1.3.12
   3-Carboxy-3-hydroxy-4-methylpentanoate + Coenzyme A + proton <-> 3-methyl-2-oxobutanoate + Acetyl-CoA + Water  (cytosol)
   Genes: HMPREF9161_RS09865
   MetaNetX MNXR3135

5. Valine Transaminase (VALTA), EC 2.6.1.42, 2.6.1.6
   2-Oxoglutarate + L-valine <-> 3-methyl-2-oxobutanoate + L-glutamate  (cytosol)
   Genes: HMPREF9161_RS08620
   KEGG R01214; MetaNetX MNXR96230

6. Isoleucine Transaminase (ILETA), EC 2.6.1.42
   2-Oxoglutarate + L-isoleucine <-> 3-methyl-2-oxopentanoate + L-glutamate  (cytosol)
   Genes: HMPREF9161_RS08620
   Rhea 24804; KEGG R02199; MetaNetX MNXR96228

7. 2-oxoisovalerate dehydrogenase (acylating; 3-methyl-2-oxopentanoate) (OIVD3), EC 1.2.1.25
   3-methyl-2-oxopentanoate + Coenzyme A + Nicotinamide adenine dinucleotide -> 2-methylbutanoyl-CoA(4-) + Carbon dioxide + Nicotinamide adenine dinucleotide - reduced  (cytosol)
   MetaNetX MNXR79602

8. Leucine Transaminase (LEUTA), EC 2.6.1.42, 2.6.1.6, 2.6.1.67
   2-Oxoglutarate + L-leucine <-> 4-methyl-2-oxopentanoate + L-glutamate  (cytosol)
   Genes: HMPREF9161_RS08620
   Rhea 18324; KEGG R01090; MetaNetX MNXR96229

9. 2-oxoisovalerate dehydrogenase (acylating; 4-methyl-2-oxopentaoate) (OIVD1r), EC 1.2.1.25
   4-methyl-2-oxopentanoate + Coenzyme A + Nicotinamide adenine dinucleotide <-> Carbon dioxide + Isovaleryl-CoA + Nicotinamide adenine dinucleotide - reduced  (cytosol)
   MetaNetX MNXR3955

10. Dihydroxy-acid dehydratase (2,3-dihydroxy-3-methylpentanoate) (DHAD2), EC 4.2.1.9
   (R)-2,3-Dihydroxy-3-methylpentanoate -> 3-methyl-2-oxopentanoate + Water  (cytosol)
   Genes: HMPREF9161_RS01675
   MetaNetX MNXR79704

11. 3-isopropylmalate dehydrogenase (EC 1.1.1.85) (IPMDr)
   3-Carboxy-2-hydroxy-4-methylpentanoate + Nicotinamide adenine dinucleotide <-> 3-Carboxy-4-methyl-2-oxopentanoate + proton + Nicotinamide adenine dinucleotide - reduced  (cytosol)
   Genes: HMPREF9161_RS07740
   MetaNetX MNXR3132

12. 3-isopropylmalate dehydratase (IPPMIa), EC 4.2.1.33
   3-Carboxy-2-hydroxy-4-methylpentanoate <-> 2-Isopropylmaleate + Water  (cytosol)
   Genes: HMPREF9161_RS07735 or HMPREF9161_RS07730 or (HMPREF9161_RS07730 and HMPREF9161_RS07735)
   MetaNetX MNXR3134

13. 2-isopropylmalate hydratase (IPPMIb), EC 4.2.1.33
   2-Isopropylmaleate + Water <-> 3-Carboxy-3-hydroxy-4-methylpentanoate  (cytosol)
   Genes: HMPREF9161_RS07735 or HMPREF9161_RS07730 or (HMPREF9161_RS07730 and HMPREF9161_RS07735)
   MetaNetX MNXR3133

14. ketol-acid reductoisomerase (2,3-dihydroxy-3-methylbutanoate) (KARA1), EC 1.1.1.86
   (R)-2,3-Dihydroxy-3-methylbutanoate + Nicotinamide adenine dinucleotide phosphate <-> (S)-2-Acetolactate + proton + Nicotinamide adenine dinucleotide phosphate - reduced  (cytosol)
   Genes: HMPREF9161_RS07725
   MetaNetX MNXR69294

15. 2-Acetolactate pyruvate-lyase (carboxylating) (ACLS_b), EC 2.2.1.6
   (S)-2-Acetolactate + Thiamine diphosphate <-> Hydroxy ethyl Thiamin diphosphate + Pyruvate  (cytosol)
   Genes: (HMPREF9161_RS07785 or HMPREF9161_RS03740) and (HMPREF9161_RS03735 or HMPREF9161_RS07720)
   MetaNetX MNXR70454

16. (S)-2-Aceto-2-hydroxybutanoate pyruvate-lyase (carboxylating) (ACHBPL), EC 2.2.1.6
   2-Oxobutanoate + Hydroxy ethyl Thiamin diphosphate <-> (S)-2-Aceto-2-hydroxybutanoate + Thiamine diphosphate  (cytosol)
   Genes: (HMPREF9161_RS03735 or HMPREF9161_RS07720) and (HMPREF9161_RS07785 or HMPREF9161_RS03740)
   MetaNetX MNXR79679

17. pyruvatethiamin diphosphate acetaldehydetransferase (ACLS_a), EC 2.2.1.6
   proton + Pyruvate + Thiamine diphosphate -> Carbon dioxide + Hydroxy ethyl Thiamin diphosphate  (cytosol)
   Genes: (HMPREF9161_RS03740 or HMPREF9161_RS07785) and (HMPREF9161_RS03735 or HMPREF9161_RS07720)
   MetaNetX MNXR73600

18. (S)-2-Acetolactate isomerase (ALACI), EC 5.4.99.3, 1.1.1.86
   (S)-2-Acetolactate <-> 2-Oxo-3-hydroxyisovalerate  (cytosol)
   Genes: HMPREF9161_RS07725
   MetaNetX MNXR74397

19. ketol-acid reductoisomerase (2,3-dihydroxy-3-methylbutanoate) (KARA3), EC 1.1.1.86
   (R)-2,3-Dihydroxy-3-methylbutanoate + Nicotinamide adenine dinucleotide phosphate <-> 2-Oxo-3-hydroxyisovalerate + proton + Nicotinamide adenine dinucleotide phosphate - reduced  (cytosol)
   Genes: HMPREF9161_RS07725
   MetaNetX MNXR74267

20. Methylmalonyl Coenzyme A Decarboxylase (MMCD), EC 4.1.1.9
   proton + (S)-methylmalonyl-CoA(5-) -> Carbon dioxide + Propanoyl-CoA  (cytosol)
   MetaNetX MNXR74464

Genes: HMPREF9161_RS07725, HMPREF9161_RS09865, HMPREF9161_RS03735, HMPREF9161_RS07720, HMPREF9161_RS07785, HMPREF9161_RS03740, HMPREF9161_RS01675, HMPREF9161_RS08620, HMPREF9161_RS07740, HMPREF9161_RS07735, HMPREF9161_RS07730